Organism: Lactuca sativa

Inferred computationally, by protein orthology, from the curated rice pathway; names of forms and residue numbers follow that pathway's proteins.

Steps:

(1) Transcription of OsETR2
Outputs: Homologues of OsETR2
Takes place in: nucleoplasm
Activated by: Homologues of OsERF1
Where:
  Homologues of OsETR2 = any of gene-LSAT_5X72101, gene-LSAT_0X18100, gene-LSAT_3X122401
  Homologues of OsERF1 = any of gene-LSAT_9X50660, gene-LSAT_6X92940, gene-LSAT_6X92840, gene-LSAT_6X92860, gene-LSAT_2X126980

Members (8): gene-LSAT_0X18100, gene-LSAT_2X126980, gene-LSAT_3X122401, gene-LSAT_5X72101, gene-LSAT_6X92840, gene-LSAT_6X92860, gene-LSAT_6X92940, gene-LSAT_9X50660

These steps make up the pathway: Ethylene mediated signaling
Plant Reactome R-LSA-5225756; GO: ethylene-activated signaling pathway (GO:0009873)

Parent pathway: Ethylene biosynthesis and signaling